A KEGG organism pathway
Organism: Macrobrachium rosenbergii (giant freshwater prawn) (Eukaryotes > Animals > other Arthropods > Crustaceans)
Derived from the reference map by orthology, which does not show that the pathway is active here.
Only part of this genome's gene assignments is listed here.

## Reactions
  Phosphatidylcholine => Linoleate. Phosphatidylcholine + H2O <=> 1-Acyl-sn-glycero-3-phosphocholine + Linoleate (R07064, EC 3.1.1.4). Catalysed by secretory phospholipase A2: 136834878, 136835282, 136838512, 136846752, 136855715; cytosolic phospholipase A2: 136843192; calcium-independent phospholipase A2: 136848126, 136856350.
  Linoleate => 9(10)-EpOME. Linoleate + Oxygen + NADPH + H+ <=> 9(10)-EpOME + NADP+ + H2O (R07055, EC 1.14.14.1). Catalysed by cytochrome P450 family 2 subfamily J: 136828209, 136834865, 136847066, 136848421, 136848600, 136855122; cytochrome P450 family 3 subfamily A: 136835658.
  Linoleate => 12(13)-EpOME. Linoleate + Oxygen + NADPH + H+ <=> 12(13)-EpOME + NADP+ + H2O (R07056, EC 1.14.14.1). Catalysed by cytochrome P450 family 2 subfamily J: 136828209, 136834865, 136847066, 136848421, 136848600, 136855122; cytochrome P450 family 3 subfamily A: 136835658.

Name of this pathway: Linoleic acid metabolism - Macrobrachium rosenbergii (giant freshwater prawn)
KEGG pathway mrj00591
Class: Metabolism > Lipid metabolism
